Organism: Parathermosynechococcus lividus PCC 6715. Proteins placed by automatic annotation (unreviewed entries).

Sub-pathway: heme O from protoheme
Step 1 of 1: heme o synthase (EC 2.5.1.141). Genes: ctaB (BRW62_01445, A0A2D2PZE8)
  heme b + (2E,6E)-farnesyl diphosphate + H2O = Fe(II)-heme o + diphosphate [RHEA:28070]

Pathway: heme O biosynthesis (porphyrin-containing compound metabolism) in Parathermosynechococcus lividus PCC 6715.
